Organism: Chlamydomonas reinhardtii
Source: MapMan bin assignment (PLAZA 5.0)

Genes assigned to this bin (1):
- CHLRE_10g433400v5 (uncharacterized protein)

MapMan bin: Solute transport > carrier-mediated transport > MPC pyruvate carrier complex > component MPC2
Identifier: 24.2.22.2
Parent bin: Solute transport > carrier-mediated transport > MPC pyruvate carrier complex
